Siroheme biosynthesis in Pedobacter hiemivivus

Class: Porphyrin-containing compound metabolism. Proteins placed by automatic annotation (unreviewed entries).

Sub-pathway: sirohydrochlorin from precorrin-2
Step 1 of 1: precorrin-2 dehydrogenase (EC 1.3.1.76). Genes: EZ444_20335 (A0A4R0MVG9)
  precorrin-2 + NAD(+) = sirohydrochlorin + NADH + 2 H(+) [RHEA:15613]
